MapMan bin: Protein homeostasis > proteolysis > serine-type peptidase activities > S54-class protease (RBL))
Species: Coffea canephora
Database: MapMan bin assignment (PLAZA 5.0)
Identifier: 19.4.2.6
Parent bin: Protein homeostasis > proteolysis > serine-type peptidase activities

Genes assigned to this bin (15):
Cc00_g03370, Cc02_g03290, Cc09_g01990, Cc04_g06020, Cc06_g02550, Cc06_g07110, Cc00_g17690, Cc02_g22440, Cc00_g29900, Cc08_g14130, Cc07_g08970, Cc06_g19630, Cc00_g08980, Cc04_g14300, Cc01_g12990
